Organism: Methylacidiphilum caldifontis. Proteins placed by automatic annotation (unreviewed entries).

Sub-pathway: 5-phospho-alpha-D-ribose 1-diphosphate from D-ribose 5-phosphate (route I)
Step 1 of 1: ribose-phosphate diphosphokinase (EC 2.7.6.1). Genes: prs (A7Q10_07815, A0A4Y8PC36)
  D-ribose 5-phosphate + ATP = 5-phospho-alpha-D-ribose 1-diphosphate + AMP + H(+) [RHEA:15609]

Pathway: 5-phospho-alpha-D-ribose 1-diphosphate biosynthesis (metabolic intermediate biosynthesis) in Methylacidiphilum caldifontis.
